heme b biosynthesis II (oxygen-independent) in Chordaria linearis
Subsystem of phaeogem Chordaria linearis, a genome-scale metabolic model of Chordaria linearis. It holds 3 reactions and 7 genes.

reaction | equation | compartment | EC | gene rule | PMID
Protoporphyrin ferro-lyase | protoheme + 2 H+ <-> protoporphyrin IX + Fe2+ | cytosol | - | (C_linearis_contig43_10619_1) or (C_linearis_contig45_10946_1) | -
Uroporphyrinogen-III carboxy-lyase | uroporphyrinogen-III + 4 H+ -> coproporphyrinogen III + 4 CO2 | cytosol | - | (C_linearis_contig66_13906_1) or (C_linearis_contig112_1516_1) or (C_linearis_contig66_13909_1) or (C_linearis_contig66_13910_1) | -
coproporphyrinogen-III:S-adenosyl-L-methionine | 2 S-adenosyl-L-methionine + coproporphyrinogen III -> protoporphyrinogen IX + 2 CO2 + 2 L-methionine + 2 5'-deoxyadenosine | cytosol | - | C_linearis_contig32_8565_1 | -

Genes: C_linearis_contig32_8565_1, C_linearis_contig43_10619_1, C_linearis_contig45_10946_1, C_linearis_contig66_13906_1, C_linearis_contig112_1516_1, C_linearis_contig66_13909_1, C_linearis_contig66_13910_1